Organism: Homo sapiens

Components:
1. RPL22L1 (Ribosomal protein eL22-like, UniProt Q6P5R6)
2. ZGPAT (Zinc finger CCCH-type with G patch domain-containing protein, UniProt Q8N5A5)
3. CKAP2 (Cytoskeleton-associated protein 2, UniProt Q8WWK9)
4. MYNN (Myoneurin, UniProt Q9NPC7)

hu.MAP: huMAP3_12293.1
Evidence: machine learning method evidence used in automatic assertion (ECO:0008004)

Complex: Predicted complex CKAP2-MYNN-RPL22L1-ZGPAT
Complex Portal accession: CPX-21891